A KEGG organism pathway
Organism: Muntiacus reevesi (Reeves' muntjac) (Eukaryotes > Animals > Mammals > Artiodactyla)
Derived from the reference map by orthology, which does not show that the pathway is active here.

[Interactions and regulation (reference wiring, genes placed by orthology)]
* Triiodothyronine activates the complex of ITGB3 + ITGAV.
* The complex of ITGB3 + ITGAV indirectly activates PLCB1 group (PLCB1, PLCB4, PLCB3, PLCB2, PLCD3, PLCD4, PLCD1, PLCE1, PLCG1, PLCG2, PLCZ1) and HRAS/KRAS/NRAS.
* HRAS/KRAS/NRAS activates RAF1.
* RAF1 activates MAP2K1/MAP2K2 by phosphorylation.
* MAP2K1/MAP2K2 activates MAPK1/MAPK3 by phosphorylation.
* MAPK1/MAPK3 activates STAT1, TP53, ESR1 and THRB by phosphorylation.
* MAPK1/MAPK3 activates ATP1A1 group (ATP1A1, ATP1A3, ATP1A4, ATP1B2, ATP1B4, ATP1B1, ATP1B3, FXYD2, 136176907 [ATP1A]).
* PLCB1 group activates D-myo-Inositol 1,4,5-trisphosphate and Diacylglycerol.
* Diacylglycerol activates PRKCA/PRKCB/PRKCG.
* PRKCA/PRKCB/PRKCG indirectly activates MAPK1/MAPK3.
* PRKCA/PRKCB/PRKCG activates SLC9A1 by phosphorylation.
* 3',5'-Cyclic AMP activates PRKACB/PRKACA.
* PRKACB/PRKACA activates MAP2K1/MAP2K2.
* The complex of NCOR1 + SIN3A + HDAC2/HDAC1/HDAC3 binds the complex of THRA/THRB + RXRA/RXRB/RXRG.
* Triiodothyronine binds THRA/THRB.
* Thyroxine activates the complex of ITGB3 + ITGAV.
* Calcium cation activates PRKCA/PRKCB/PRKCG.
* The complex of KAT2A/KAT2B + NCOA1/NCOA2/NCOA3 + CREBBP/EP300 binds the complex of THRA/THRB + RXRA/RXRB/RXRG.
* The complex of MED12 group (MED12, MED12L, MED13L, MED13, MED14, MED16, MED17, MED24, MED27, MED30) + MED1 + MED12 group binds the complex of THRA/THRB + RXRA/RXRB/RXRG.
* Triiodothyronine activates the complex of ITGB3 + ITGAV.
* The complex of ITGB3 + ITGAV activates SRC.
* SRC activates PIK3CD group (PIK3CD, PIK3CB, PIK3CA, PIK3R1, PIK3R3, PIK3R2) by phosphorylation.
* PIK3CD group indirectly activates ATP1A1 group.
* PIK3CD group activates Phosphatidylinositol-3,4,5-trisphosphate.
* PIK3CD group activates THRA.
* PIK3CD group indirectly induces expression of RCAN2 and HIF1A.
* Phosphatidylinositol-3,4,5-trisphosphate activates AKT1/AKT2/AKT3.
* AKT1/AKT2/AKT3 activates MDM2, TBC1D4 and PFKFB2 by phosphorylation.
* AKT1/AKT2/AKT3 inhibits GSK3B, TSC2, BAD, FOXO1 and CASP9 by phosphorylation.
* TSC2 inhibits RHEB.
* RHEB activates MTOR.
* GSK3B inhibits CTNNB1 by phosphorylation.
* MDM2 inhibits TP53.
* HIF1A induces expression of SLC2A1 and PFKP/PFKM/PFKL.
* THRB induces expression of CCND1, GATA4, HIF1A, MYC, ATP2A2/ATP2A3/ATP2A1, PLN, WNT4 and CTNNB1.
* Triiodothyronine binds THRB and THRA.
* THRB activates PIK3CD group.
* PDPK1 activates AKT1/AKT2/AKT3.
* THRA induces expression of ATP2A2/ATP2A3/ATP2A1, PLN, WNT4, CTNNB1, NOTCH1 group (NOTCH1, NOTCH2, NOTCH3, NOTCH4) and BMP4.
* Thyroxine binds THRA.
* THRA activates ACTG1/ACTB.

[Genes]
* WNT4 (136163075): wingless-type MMTV integration site family, member 4 [K00408]
* PFKP (136159331): 6-phosphofructokinase 1 [K00850; EC 2.7.1.11]
* PFKM (136167180): 6-phosphofructokinase 1 [K00850; EC 2.7.1.11]
* PFKL (136173245): 6-phosphofructokinase 1 [K00850; EC 2.7.1.11]
* PIK3CD (136168397): phosphatidylinositol-4,5-bisphosphate 3-kinase catalytic subunit alpha/beta/delta [K00922; EC 2.7.1.153]
* PIK3CB (136173277): phosphatidylinositol-4,5-bisphosphate 3-kinase catalytic subunit alpha/beta/delta [K00922; EC 2.7.1.153]
* PIK3CA (136173768): phosphatidylinositol-4,5-bisphosphate 3-kinase catalytic subunit alpha/beta/delta [K00922; EC 2.7.1.153]
* PLCG1 (136159600): phosphatidylinositol phospholipase C, gamma-1 [K01116; EC 3.1.4.11]
* FXYD2 (136174036): (RefSeq) sodium/potassium-transporting ATPase subunit gamma isoform X1 [K01538]
* ATP1A1 (136147084): (RefSeq) sodium/potassium-transporting ATPase subunit alpha-1 [K01539; EC 7.2.2.13]
* ATP1A3 (136157507): (RefSeq) sodium/potassium-transporting ATPase subunit alpha-3 [K01539; EC 7.2.2.13]
* 136176907: sodium/potassium-transporting ATPase subunit alpha-2 [K01539; EC 7.2.2.13]
* ATP1A4 (136176912): (RefSeq) sodium/potassium-transporting ATPase subunit alpha-4 [K01539; EC 7.2.2.13]
* ATP1B2 (136149096): sodium/potassium-transporting ATPase subunit beta [K01540]
* ATP1B4 (136154154): sodium/potassium-transporting ATPase subunit beta [K01540]
* ATP1B1 (136168335): sodium/potassium-transporting ATPase subunit beta [K01540]
* ATP1B3 (136173267): sodium/potassium-transporting ATPase subunit beta [K01540]
* DIO1 (136151481): type I thyroxine 5'-deiodinase [K01562; EC 1.21.99.4]
* CTNNB1 (136166600): catenin beta 1 [K02105]
* BAD (136169687): Bcl-2-antagonist of cell death [K02158]
* NOTCH1 (136163621): Notch 1 [K02599]
* PIK3R1 (136146704): phosphoinositide-3-kinase regulatory subunit alpha/beta/delta [K02649]
* PIK3R3 (136152603): phosphoinositide-3-kinase regulatory subunit alpha/beta/delta [K02649]
* PIK3R2 (136155561): phosphoinositide-3-kinase regulatory subunit alpha/beta/delta [K02649]
* PRKCA (136150080): classical protein kinase C alpha type [K02677; EC 2.7.11.13]
* HRAS (136168910): (RefSeq) GTPase HRas isoform X1 [K02833]
* GSK3B (136173713): glycogen synthase kinase 3 beta [K03083; EC 2.7.11.26]
* PRKACB (136149744): protein kinase A [K04345; EC 2.7.11.11]
* PRKACA (136155647): protein kinase A [K04345; EC 2.7.11.11]
* RAF1 (136166927): RAF proto-oncogene serine/threonine-protein kinase [K04366; EC 2.7.11.1]
* MAP2K1 (136172493): mitogen-activated protein kinase kinase 1 [K04368; EC 2.7.12.2]
* MAP2K2 (136155856): mitogen-activated protein kinase kinase 2 [K04369; EC 2.7.12.2]
* MAPK1 (136145840): (RefSeq) mitogen-activated protein kinase 1 isoform X1 [K04371; EC 2.7.11.24]
* MAPK3 (136160648): (RefSeq) mitogen-activated protein kinase 3 [K04371; EC 2.7.11.24]
* MYC (136145030): Myc proto-oncogene protein [K04377]
* CASP9 (136168501): caspase 9 [K04399; EC 3.4.22.62]
* TP53 (136149830): tumor protein p53 [K04451]
* AKT1 (136147120): RAC serine/threonine-protein kinase [K04456; EC 2.7.11.1]
* AKT2 (136161334): RAC serine/threonine-protein kinase [K04456; EC 2.7.11.1]
* AKT3 (136168320): RAC serine/threonine-protein kinase [K04456; EC 2.7.11.1]
* CREBBP (136160489): E1A/CREB-binding protein [K04498; EC 2.3.1.48]
* EP300 (136174402): E1A/CREB-binding protein [K04498; EC 2.3.1.48]
* CCND1 (136169829): G1/S-specific cyclin-D1 [K04503]
* NCOR1 (136149133): nuclear receptor co-repressor 1 [K04650]
* BMP4 (136171949): bone morphogenetic protein 4 [K04662]
* THRA (136150242): thyroid hormone receptor alpha [K05547]
* ACTG1 (136149337): (RefSeq) actin, cytoplasmic 2 [K05692]
* ACTB (136160283): (RefSeq) actin, cytoplasmic 1 [K05692]
* SRC (136159577): tyrosine-protein kinase Src [K05704; EC 2.7.10.2]
* SLC9A1 (136164751): solute carrier family 9 (sodium/hydrogen exchanger), member 1 [K05742]
* PLN (136150876): phospholamban [K05852]
* ATP2A2 (136145793): P-type Ca2+ transporter type 2A [K05853; EC 7.2.2.10]
* ATP2A3 (136149643): P-type Ca2+ transporter type 2A [K05853; EC 7.2.2.10]
* ATP2A1 (136160634): P-type Ca2+ transporter type 2A [K05853; EC 7.2.2.10]
* PLCD3 (136149875): phosphatidylinositol phospholipase C, delta [K05857; EC 3.1.4.11]
* PLCD4 (136164911): phosphatidylinositol phospholipase C, delta [K05857; EC 3.1.4.11]
* PLCD1 (136166569): phosphatidylinositol phospholipase C, delta [K05857; EC 3.1.4.11]
* PLCB1 (136159066): phosphatidylinositol phospholipase C, beta [K05858; EC 3.1.4.11]
* PLCB4 (136159067): phosphatidylinositol phospholipase C, beta [K05858; EC 3.1.4.11]
* PLCB3 (136169686): phosphatidylinositol phospholipase C, beta [K05858; EC 3.1.4.11]
* PLCB2 (136171707): phosphatidylinositol phospholipase C, beta [K05858; EC 3.1.4.11]
* PLCG2 (136160877): phosphatidylinositol phospholipase C, gamma-2 [K05859; EC 3.1.4.11]
* PLCE1 (136159996): phosphatidylinositol phospholipase C, epsilon [K05860; EC 3.1.4.11]
* PLCZ1 (136159583): phosphatidylinositol phospholipase C, zeta [K05861; EC 3.1.4.11]
* KAT2A (136149890): histone acetyltransferase [K06062; EC 2.3.1.48]
* KAT2B (136173731): histone acetyltransferase [K06062; EC 2.3.1.48]
* HDAC2 (136150652): histone deacetylase 1/2 [K06067; EC 3.5.1.98]
* HDAC1 (136164809): histone deacetylase 1/2 [K06067; EC 3.5.1.98]
* PDPK1 (136160449): 3-phosphoinositide dependent protein kinase-1 [K06276; EC 2.7.11.1]
* ITGAV (136165452): (RefSeq) integrin alpha-V isoform X1 [K06487]
* ITGB3 (136149124): (RefSeq) integrin beta-3 [K06493]
* MDM2 (136167228): E3 ubiquitin-protein ligase Mdm2 [K06643; EC 2.3.2.27]
* FOXO1 (136144234): forkhead box protein O1 [K07201]
* MTOR (136168380): serine/threonine-protein kinase mTOR [K07203; EC 2.7.11.1]
* TSC2 (136160433): tuberous sclerosis 2 [K07207]
* RHEB (136170899): Ras homolog enriched in brain [K07208]
* SLC2A1 (136153225): MFS transporter, SP family, solute carrier family 2 (facilitated glucose transporter), member 1 [K07299]
* DIO3 (136147367): thyroxine 5-deiodinase [K07754; EC 1.21.99.3]
* KRAS (136171512): GTPase KRas [K07827]
* NRAS (136147215): (RefSeq) GTPase NRas [K07828]
* SLC16A10 (136150621): MFS transporter, MCT family, solute carrier family 16 (monocarboxylic acid transporters), member 10 [K08187]
* HIF1A (136171936): hypoxia-inducible factor 1 alpha [K08268]
* THRB (136176875): thyroid hormone receptor beta [K08362]
* RXRA (136163616): retinoid X receptor alpha [K08524]
* RXRB (136151058): retinoid X receptor beta [K08525]
* RXRG (136160761): retinoid X receptor gamma [K08526]
* ESR1 (136165127): estrogen receptor alpha [K08550]
* SLCO1C1 (136159557): solute carrier organic anion transporter family, member 1C [K08747]
* NCOA1 (136163879): nuclear receptor coactivator 1 [K09101; EC 2.3.1.48]
* GATA4 (136148608): GATA-binding protein 4 [K09183]
* STAT1 (136165051): signal transducer and activator of transcription 1 [K11220]
* NCOA2 (136145113): nuclear receptor coactivator 2 [K11255]
* NCOA3 (136159667): nuclear receptor coactivator 3 [K11256; EC 2.3.1.48]
* HDAC3 (136168293): histone deacetylase 3 [K11404; EC 3.5.1.98]
* SIN3A (136147403): paired amphipathic helix protein Sin3a [K11644]
* MED17 (136169035): mediator of RNA polymerase II transcription subunit 17 [K15133]
* MED30 (136145072): mediator of RNA polymerase II transcription subunit 30 [K15143]
* MED1 (136148947): mediator of RNA polymerase II transcription subunit 1 [K15144]
* MED14 (136153467): mediator of RNA polymerase II transcription subunit 14 [K15156]
* MED16 (136156057): mediator of RNA polymerase II transcription subunit 16 [K15159]
* MED12 (136153452): mediator of RNA polymerase II transcription subunit 12 [K15162]
* MED12L (136173690): mediator of RNA polymerase II transcription subunit 12 [K15162]
* MED13L (136146088): mediator of RNA polymerase II transcription subunit 13 [K15164]
* MED13 (136150249): mediator of RNA polymerase II transcription subunit 13 [K15164]
* MED24 (136149585): mediator of RNA polymerase II transcription subunit 24 [K15167]
* MED27 (136163679): mediator of RNA polymerase II transcription subunit 27 [K15170]
* TBC1D4 (136144042): TBC1 domain family member 4 [K17902]
* RCAN2 (136151659): calcipressin-2 [K17903]
* DIO2 (136171719): type II thyroxine 5'-deiodinase [K17904; EC 1.21.99.4]
* PFKFB2 (136169964): 6-phosphofructo-2-kinase / fructose-2,6-biphosphatase 2 [K19029; EC 2.7.1.105, 3.1.3.46]
* PRKCB (136157384): classical protein kinase C beta type [K19662; EC 2.7.11.13]
* PRKCG (136158932): classical protein kinase C gamma type [K19663; EC 2.7.11.13]
* NOTCH2 (136146896): Notch 2 [K20994]
* NOTCH3 (136155625): Notch 3 [K20995]
* NOTCH4 (136151739): Notch 4 [K20996]

This pathway is Thyroid hormone signaling pathway - Muntiacus reevesi (Reeves' muntjac).
KEGG pathway mree04919
Class: Organismal Systems > Endocrine system
